Phytoene biosynthesis in [Brevibacterium] flavum

Class: Carotenoid biosynthesis. Proteins placed by automatic annotation (unreviewed entries).

Other members. Genes: YH66_03430 (A0A0F6WPT6)
